Carbohydrate-active enzymes of one genome, by CAZy family (locus or protein name [GenBank protein]).
Glycoside Hydrolases (GH) in 34 proteins; GlycosylTransferases (GT) in 58 proteins; Polysaccharide Lyases (PL) in 2 proteins; Carbohydrate Esterases (CE) in 2 proteins; Carbohydrate-Binding Modules (CBM) in 13 proteins

GH1
  hrd7_22730 [BCY18424.1]
  hrd7_11230 [BCY17274.1]
  hrd7_31830 [BCY19334.1]
GH3
  hrd7_06370 [BCY16788.1]
  hrd7_18270 [BCY17978.1]
  hrd7_31050 [BCY19256.1]
GH4
  hrd7_05270 [BCY16678.1]
GH5
  hrd7_24380 [BCY18589.1]
  hrd7_12770 [BCY17428.1]
GH10
  hrd7_12310 [BCY17382.1]
GH13
  hrd7_16980 [BCY17849.1]
  hrd7_02390 [BCY16390.1]
  hrd7_08780 [BCY17029.1]
  hrd7_33940 [BCY19545.1]
  hrd7_28580 [BCY19009.1]
  hrd7_31570 [BCY19308.1]
  hrd7_31580 [BCY19309.1]
  hrd7_28620 [BCY19013.1]
GH23
  hrd7_18010 [BCY17952.1]
  hrd7_31300 [BCY19281.1]
GH25
  hrd7_07920 [BCY16943.1]
  hrd7_28520 [BCY19003.1]
GH31
  hrd7_20480 (YicI) [BCY18199.1]
  hrd7_28400 [BCY18991.1]
GH36
  hrd7_28420 [BCY18993.1]
GH51
  hrd7_20500 (AbfA) [BCY18201.1]
GH57
  hrd7_28630 [BCY19014.1]
GH63
  hrd7_09350 [BCY17086.1]
GH77
  hrd7_29240 [BCY19075.1]
GH94
  hrd7_07220 [BCY16873.1]
  hrd7_33860 [BCY19537.1]
GH114
  hrd7_20780 [BCY18229.1]
GH127
  hrd7_20470 [BCY18198.1]
GH130
  hrd7_07280 [BCY16879.1]
GT1
  hrd7_31080 [BCY19259.1]
GT2
  hrd7_23720 [BCY18523.1]
  hrd7_00940 [BCY16245.1]
  hrd7_23590 (ExoA) [BCY18510.1]
  hrd7_26010 [BCY18752.1]
  hrd7_00720 [BCY16223.1]
  hrd7_20530 [BCY18204.1]
  hrd7_10350 [BCY17186.1]
  hrd7_09500 [BCY17101.1]
  hrd7_00540 [BCY16205.1]
  hrd7_01150 [BCY16266.1]
  hrd7_00510 [BCY16202.1]
  hrd7_21380 [BCY18289.1]
  hrd7_00020 [BCY16153.1]
  hrd7_03320 [BCY16483.1]
  hrd7_24370 [BCY18588.1]
  hrd7_00590 [BCY16210.1]
  hrd7_25940 [BCY18745.1]
  hrd7_31070 [BCY19258.1]
GT4
  hrd7_03110 [BCY16462.1]
  hrd7_23250 [BCY18476.1]
  hrd7_18360 [BCY17987.1]
  hrd7_16430 [BCY17794.1]
  hrd7_16420 [BCY17793.1]
  hrd7_03330 [BCY16484.1]
  hrd7_17860 [BCY17937.1]
  hrd7_00890 [BCY16240.1]
  hrd7_09780 [BCY17129.1]
  hrd7_00920 [BCY16243.1]
  hrd7_00760 (RemC) [BCY16227.1]
  hrd7_09810 [BCY17132.1]
  hrd7_22200 [BCY18371.1]
  hrd7_01180 (WbmB) [BCY16269.1]
  hrd7_01070 [BCY16258.1]
  hrd7_21330 [BCY18284.1]
  hrd7_17800 [BCY17931.1]
  hrd7_33220 [BCY19473.1]
  hrd7_33280 [BCY19479.1]
  hrd7_29820 [BCY19133.1]
GT5
  hrd7_33230 [BCY19474.1]
  hrd7_29220 (GlgA) [BCY19073.1]
GT26
  hrd7_21550 (fragment) [BCY18306.1]
GT28
  hrd7_11300 [BCY17281.1]
  hrd7_03030 [BCY16454.1]
  hrd7_30330 (MurG) [BCY19184.1]
GT35
  hrd7_14760 (fragment) [BCY17627.1]
  hrd7_16330 (fragment) [BCY17784.1]
GT51
  hrd7_25630 [BCY18714.1]
  hrd7_11130 [BCY17264.1]
GT76
  hrd7_18930 (fragment) [BCY18044.1]
GT81
  hrd7_09800 [BCY17131.1]
GT92
  hrd7_17870 [BCY17938.1]
  hrd7_17850 [BCY17936.1]
GT119
  hrd7_22660 [BCY18417.1]
  hrd7_30320 [BCY19183.1]
  hrd7_32120 [BCY19363.1]
GT121
  hrd7_33200 [BCY19471.1]
GTnc
  hrd7_21540 [BCY18305.1]
PLnc
  hrd7_03770 [BCY16528.1]
  hrd7_22190 [BCY18370.1]
CE14
  hrd7_01620 [BCY16313.1]
  hrd7_27340 (fragment) [BCY18885.1]
CBM9
  hrd7_25520 [BCY18703.1]
  hrd7_25530 [BCY18704.1]
CBM50
  hrd7_26760 [BCY18827.1]
  hrd7_15420 [BCY17693.1]
  hrd7_11590 [BCY17310.1]
  hrd7_19490 [BCY18100.1]
  hrd7_30790 [BCY19230.1]
CBM50+CBM50
  hrd7_11560 [BCY17307.1]
  hrd7_26260 [BCY18777.1]
  hrd7_04520 [BCY16603.1]
  hrd7_28550 [BCY19006.1]
CBM51
  hrd7_06440 [BCY16795.1]
CBMnc
  hrd7_24360 [BCY18587.1]

This is Leptolinea sp. HRD-7.